One subsystem of Hypericibacter-adhaerens (paromita98/RECONSTRUCTION-OF-GENOME-SCALE-METABOLIC-MODEL), a genome-scale metabolic model of Hypericibacter adhaerens: 13 reactions.

reaction | equation | compartment | EC | gene rule | PMID
Adenosine aminohydrolase | H2O + H+ + Adenosine => NH3 + Inosine | cytosol | 3.5.4.4 | - | -
inosine:phosphate alpha-D-ribosyltransferase | Phosphate + Inosine <=> Ribose 1-phosphate + HYXN | cytosol | 2.4.2.1 | - | -
Deoxyinosine:orthophosphate ribosyltransferase | Phosphate + Deoxyinosine <=> HYXN + deoxyribose-1-phosphate | cytosol | 2.4.2.1 | - | -
Deoxyguanosine:orthophosphate ribosyltransferase | Phosphate + Deoxyguanosine <=> Guanine + deoxyribose-1-phosphate | cytosol | 2.4.2.1 | - | -
guanosine:phosphate alpha-D-ribosyltransferase | Phosphate + Guanosine <=> Ribose 1-phosphate + Guanine | cytosol | 2.4.2.1 | - | -
Adenosine:phosphate alpha-D-ribosyltransferase | Phosphate + Adenosine <=> Adenine + Ribose 1-phosphate | cytosol | 2.4.2.1 | - | -
Deoxyadenosine:orthophosphate ribosyltransferase | Phosphate + Deoxyadenosine <=> Adenine + deoxyribose-1-phosphate | cytosol | 2.4.2.1 | - | -
deoxyuridine:orthophosphate 2-deoxy-D-ribosyltransferase | Phosphate + Deoxyuridine <=> Uracil + deoxyribose-1-phosphate | cytosol | 2.4.2.1 | - | -
purine-nucleoside:phosphate ribosyltransferase | Phosphate + Nebularine <=> Ribose 1-phosphate + Purine | cytosol | 2.4.2.1 | - | -
N-Ribosylnicotinamide:orthophosphate ribosyltransferase | Phosphate + N-Ribosylnicotinamide => H+ + Nicotinamide + Ribose 1-phosphate | cytosol | 2.4.2.1 | - | -
Nicotinate D-ribonucleoside:orthophosphate ribosyltransferase | Phosphate + Nicotinate D-ribonucleoside => H+ + Ribose 1-phosphate + Niacin | cytosol | 2.4.2.1 | - | -
Xanthosine:orthophosphate ribosyltransferase | Phosphate + Xanthosine => Ribose 1-phosphate + XAN | cytosol | 2.4.2.1 | - | -
Deoxyadenosine aminohydrolase | H2O + H+ + Deoxyadenosine => NH3 + Deoxyinosine | cytosol | 3.5.4.4 | - | -

Subsystem: adenine and adenosine salvage V